Organism: Plasmopara halstedii. Proteins placed by automatic annotation (unreviewed entries).

Sub-pathway: dUMP from dCTP (dUTP route)
Step 2 of 2: dUTP diphosphatase (EC 3.6.1.23). Genes: A0A0P1AJ62
  dUTP + H2O = dUMP + diphosphate + H(+) [RHEA:10248]

Pathway: dUMP biosynthesis (pyrimidine metabolism) in Plasmopara halstedii.
